Organism: Malaciobacter molluscorum LMG 25693. Proteins placed by automatic annotation (unreviewed entries).

Other members. Genes: acpP (CPU12_03300, A0A2G1DK71)

Pathway: KDO(2)-lipid A biosynthesis (glycolipid biosynthesis) in Malaciobacter molluscorum LMG 25693.
